Metabolic network seed_Seed272634_1 of Mycoplasma pneumoniae (strain ATCC 29342 / M129 / Subtype 1) (Mycoplasmoides pneumoniae): one group of reactions.

- RXN0-6974.c (rxn12635): glycyl-L-methionine + H2O <=> glycine + L-methionine [cytoplasm]. Genes: peg.573 or peg.186 or peg.470
- RXN0-6976.c (rxn12639): L-alanine + L-glutamine <=> L-alanyl-L-glutamine + H2O [cytoplasm]. Genes: peg.573 or peg.186 or peg.470
- RXN0-6977.c (rxn12641): L-alanine + glycine <=> L-alanylglycine + H2O [cytoplasm]. Genes: peg.573 or peg.186 or peg.470
- RXN0-6978.c (rxn12642): L-alanine + L-histidine <=> L-alanyl-L-histidine + H2O [cytoplasm]. Genes: peg.573 or peg.186 or peg.470
- RXN0-6983.c (rxn12646): glycyl-L-glutamine + H2O <=> glycine + L-glutamine [cytoplasm]. Genes: peg.573 or peg.186 or peg.470
- Gly-Cys aminopeptidase (rxn12844): glycine + L-cysteine <=> Gly-Cys + H2O [cytoplasm]. Genes: peg.573 or peg.186 or peg.470
- Gly-Try aminopeptidase (rxn12847): L-tyrosine + glycine <=> Gly-Tyr + H2O [cytoplasm]. Genes: peg.573 or peg.186 or peg.470
- Gly-Phe aminopeptidase (rxn12846): glycine + L-phenylalanine <=> Gly-Phe + H2O [cytoplasm]. Genes: peg.573 or peg.186 or peg.470
- RXN0-6975.c (rxn12633): L-alanine + L-aspartate <=> L-alanyl-L-aspartate + H2O [cytoplasm]. Genes: peg.573 or peg.186 or peg.470
- RXN0-6979.c (rxn12643): L-alanine + L-leucine <=> L-alanyl-L-leucine + H2O [cytoplasm]. Genes: peg.573 or peg.186 or peg.470
- RXN0-6987.c (rxn12637): L-aspartate + glycine <=> glycyl-L-aspartate + H2O [cytoplasm]. Genes: peg.573 or peg.186 or peg.470
- Gly-Leu aminopeptidase (rxn12845): L-leucine + glycine <=> glycyl-L-leucine + H2O [cytoplasm]. Genes: peg.573 or peg.186 or peg.470
- L-cysteinylglycine dipeptidase (rxn00650): L-cysteinylglycine + H2O <=> glycine + L-cysteine [cytoplasm]. Genes: peg.573 or peg.186 or peg.470

Group: Hydrolases: acting on peptide bonds (peptidases) (EC 3.4)
